Pathway: Purine metabolism - Opacimonas immobilis
KEGG pathway oim00230
Organism: Opacimonas immobilis (Prokaryotes > Bacteria > other Gammaproteobacteria > Opacimonas)
Derived from the reference map by orthology, which does not show that the pathway is active here.
Only part of this genome's gene assignments is listed here.
Class: Metabolism > Nucleotide metabolism

[De novo purine biosynthesis, PRPP + glutamine => IMP (module M00048, complete in this genome)]
1. 5-Phospho-alpha-D-ribose 1-diphosphate + L-Glutamine => 5-Phosphoribosylamine. 5-Phosphoribosylamine + Diphosphate + L-Glutamate <=> L-Glutamine + 5-Phospho-alpha-D-ribose 1-diphosphate + H2O (R01072, EC 2.4.2.14). Catalysed by amidophosphoribosyltransferase: purF (ACM613_11020).
2. 5-Phosphoribosylamine => 5'-Phosphoribosylglycinamide. Reaction R04144.
3. 5'-Phosphoribosylglycinamide => 5'-Phosphoribosyl-N-formylglycinamide. 10-Formyltetrahydrofolate + 5'-Phosphoribosylglycinamide <=> Tetrahydrofolate + 5'-Phosphoribosyl-N-formylglycinamide (R04325, EC 2.1.2.2). Catalysed by phosphoribosylglycinamide formyltransferase 1: purN (ACM613_09110).
4. 5'-Phosphoribosyl-N-formylglycinamide => 2-(Formamido)-N1-(5'-phosphoribosyl)acetamidine. ATP + 5'-Phosphoribosyl-N-formylglycinamide + L-Glutamine + H2O <=> ADP + Orthophosphate + 2-(Formamido)-N1-(5'-phosphoribosyl)acetamidine + L-Glutamate (R04463, EC 6.3.5.3). Catalysed by phosphoribosylformylglycinamidine synthase: purL (ACM613_11415).
5. 2-(Formamido)-N1-(5'-phosphoribosyl)acetamidine => Aminoimidazole ribotide. ATP + 2-(Formamido)-N1-(5'-phosphoribosyl)acetamidine <=> ADP + Orthophosphate + Aminoimidazole ribotide (R04208, EC 6.3.3.1). Catalysed by phosphoribosylformylglycinamidine cyclo-ligase: purM (ACM613_09105).
6. Aminoimidazole ribotide => 5-Carboxyamino-1-(5-phospho-D-ribosyl)imidazole. ATP + Aminoimidazole ribotide + HCO3- <=> ADP + Orthophosphate + 5-Carboxyamino-1-(5-phospho-D-ribosyl)imidazole (R07404, EC 6.3.4.18). Catalysed by 5-(carboxyamino)imidazole ribonucleotide synthase: ACM613_04650.
7. 5-Carboxyamino-1-(5-phospho-D-ribosyl)imidazole <=> 1-(5-Phospho-D-ribosyl)-5-amino-4-imidazolecarboxylate (R07405, EC 5.4.99.18). Catalysed by 5-(carboxyamino)imidazole ribonucleotide mutase: purE (ACM613_04645).
8. 1-(5-Phospho-D-ribosyl)-5-amino-4-imidazolecarboxylate <=> 1-(5'-Phosphoribosyl)-5-amino-4-(N-succinocarboxamide)-imidazole. ATP + 1-(5-Phospho-D-ribosyl)-5-amino-4-imidazolecarboxylate + L-Aspartate <=> ADP + Orthophosphate + 1-(5'-Phosphoribosyl)-5-amino-4-(N-succinocarboxamide)-imidazole (R04591, EC 6.3.2.6). Catalysed by phosphoribosylaminoimidazole-succinocarboxamide synthase: purC (ACM613_09040).
9. 1-(5'-Phosphoribosyl)-5-amino-4-(N-succinocarboxamide)-imidazole <=> 1-(5'-Phosphoribosyl)-5-amino-4-imidazolecarboxamide. 1-(5'-Phosphoribosyl)-5-amino-4-(N-succinocarboxamide)-imidazole <=> Fumarate + 1-(5'-Phosphoribosyl)-5-amino-4-imidazolecarboxamide (R04559, EC 4.3.2.2). Catalysed by adenylosuccinate lyase: purB (ACM613_10690).
10. 1-(5'-Phosphoribosyl)-5-amino-4-imidazolecarboxamide => 1-(5'-Phosphoribosyl)-5-formamido-4-imidazolecarboxamide. 10-Formyltetrahydrofolate + 1-(5'-Phosphoribosyl)-5-amino-4-imidazolecarboxamide <=> Tetrahydrofolate + 1-(5'-Phosphoribosyl)-5-formamido-4-imidazolecarboxamide (R04560, EC 2.1.2.3). Catalysed by phosphoribosylaminoimidazolecarboxamide formyltransferase / IMP cyclohydrolase: purH (ACM613_02305).
11. 1-(5'-Phosphoribosyl)-5-formamido-4-imidazolecarboxamide <=> IMP. IMP + H2O <=> 1-(5'-Phosphoribosyl)-5-formamido-4-imidazolecarboxamide (R01127, EC 3.5.4.10). Catalysed by phosphoribosylaminoimidazolecarboxamide formyltransferase / IMP cyclohydrolase: purH.

[Guanine ribonucleotide biosynthesis, IMP => GDP,GTP (module M00050, complete in this genome)]
1. IMP => Xanthosine 5'-phosphate. IMP + NAD+ + H2O <=> Xanthosine 5'-phosphate + NADH + H+ (R01130, EC 1.1.1.205). Catalysed by IMP dehydrogenase: guaB (ACM613_06230).
2. Xanthosine 5'-phosphate => GMP. ATP + Xanthosine 5'-phosphate + Ammonia <=> AMP + Diphosphate + GMP (R01230, EC 6.3.5.2). Catalysed by GMP synthase (glutamine-hydrolysing): guaA (ACM613_06235). Alternatively: ATP + Xanthosine 5'-phosphate + L-Glutamine + H2O <=> AMP + Diphosphate + GMP + L-Glutamate (R01231, EC 6.3.5.2). Catalysed by GMP synthase (glutamine-hydrolysing): guaA.
3. GMP <=> GDP. ATP + GMP <=> ADP + GDP (R00332, EC 2.7.4.8). Catalysed by guanylate kinase: gmk (ACM613_03635).
4. GDP <=> GTP. ATP + GDP <=> ADP + GTP (R00330, EC 2.7.4.6). Catalysed by nucleoside-diphosphate kinase: ndk (ACM613_06180).

[Adenine ribonucleotide biosynthesis, IMP => ADP,ATP (module M00049, complete in this genome)]
1. IMP => N6-(1,2-Dicarboxyethyl)-AMP. GTP + IMP + L-Aspartate <=> GDP + Orthophosphate + N6-(1,2-Dicarboxyethyl)-AMP (R01135, EC 6.3.4.4). Catalysed by adenylosuccinate synthase: ACM613_04690.
2. N6-(1,2-Dicarboxyethyl)-AMP => AMP. N6-(1,2-Dicarboxyethyl)-AMP <=> Fumarate + AMP (R01083, EC 4.3.2.2). Catalysed by adenylosuccinate lyase: purB.
3. AMP <=> ADP. ATP + AMP <=> 2 ADP (R00127, EC 2.7.4.3). Catalysed by adenylate kinase: adk (ACM613_07485).
4. ADP <=> ATP. ATP + NDP <=> ADP + Nucleoside triphosphate (R00331, EC 2.7.4.6). Catalysed by nucleoside-diphosphate kinase: ndk.

[Deoxyribonucleotide biosynthesis, ADP/GDP/CDP/UDP => dATP/dGTP/dCTP/dUTP (module M00053, complete in this genome)]
1. ADP => dADP. dADP + Thioredoxin disulfide + H2O <=> Thioredoxin + ADP (R02017, EC 1.17.4.1). Catalysed by ribonucleoside-diphosphate reductase alpha chain: nrdA (ACM613_08475); ribonucleoside-diphosphate reductase beta chain: nrdB (ACM613_08470).
2. dADP <=> dATP. ATP + dADP <=> ADP + dATP (R01137, EC 2.7.4.6). Catalysed by nucleoside-diphosphate kinase: ndk.
3. New starting compound: GDP => dGDP. dGDP + Thioredoxin disulfide + H2O <=> GDP + Thioredoxin (R02019, EC 1.17.4.1). Catalysed by ribonucleoside-diphosphate reductase alpha chain: nrdA; ribonucleoside-diphosphate reductase beta chain: nrdB.
4. dGDP <=> dGTP. ATP + dGDP <=> ADP + dGTP (R01857, EC 2.7.4.6). Catalysed by nucleoside-diphosphate kinase: ndk.
5. New starting compound: CDP => dCDP. dCDP + Thioredoxin disulfide + H2O <=> Thioredoxin + CDP (R02024, EC 1.17.4.1). Catalysed by ribonucleoside-diphosphate reductase alpha chain: nrdA; ribonucleoside-diphosphate reductase beta chain: nrdB.
6. dCDP => dCTP. ATP + dCDP <=> ADP + dCTP (R02326, EC 2.7.4.6). Catalysed by nucleoside-diphosphate kinase: ndk.
7. New starting compound: UDP => dUDP. dUDP + Thioredoxin disulfide + H2O <=> Thioredoxin + UDP (R02018, EC 1.17.4.1). Catalysed by ribonucleoside-diphosphate reductase alpha chain: nrdA; ribonucleoside-diphosphate reductase beta chain: nrdB.
8. dUDP => dUTP. ATP + dUDP <=> ADP + dUTP (R02331, EC 2.7.4.6). Catalysed by nucleoside-diphosphate kinase: ndk.

[Further reactions]
- IMP => Inosine. IMP + H2O <=> Inosine + Orthophosphate (R01126, EC 3.1.3.5, 3.1.3.-). Catalysed by 5'/3'-nucleotidase: surE (ACM613_04910); GMP/IMP 5'-nucleotidase: yrfG (ACM613_02405).
- AMP => Adenosine. AMP + H2O <=> Adenosine + Orthophosphate (R00183, EC 3.1.3.5). Catalysed by 5'/3'-nucleotidase: surE.
- GMP => Guanosine. GMP + H2O <=> Guanosine + Orthophosphate (R01227, EC 3.1.3.5, 3.1.3.-). Catalysed by 5'/3'-nucleotidase: surE; GMP/IMP 5'-nucleotidase: yrfG.
- 1-(5'-Phosphoribosyl)-5-amino-4-imidazolecarboxamide <=> 5-Amino-4-imidazolecarboxyamide. 1-(5'-Phosphoribosyl)-5-amino-4-imidazolecarboxamide + Diphosphate <=> 5-Amino-4-imidazolecarboxyamide + 5-Phospho-alpha-D-ribose 1-diphosphate (R04378, EC 2.4.2.7). Catalysed by adenine phosphoribosyltransferase: apt (ACM613_07455).
- AMP => Adenine. AMP + H2O <=> Adenine + D-Ribose 5-phosphate (R00182, EC 3.2.2.4). Catalysed by pyrimidine/purine-5'-nucleotide nucleosidase: ppnN (ACM613_11585).
- dAMP <=> dADP. ATP + dAMP <=> ADP + dADP (R01547, EC 2.7.4.3). Catalysed by adenylate kinase: adk.
- dAMP <=> Deoxyadenosine. dAMP + H2O <=> Deoxyadenosine + Orthophosphate (R02088, EC 3.1.3.5, 3.1.3.89). Catalysed by 5'/3'-nucleotidase: surE; 5'-deoxynucleotidase: yfbR (ACM613_08220).
- AMP <=> Adenine. AMP + Diphosphate <=> Adenine + 5-Phospho-alpha-D-ribose 1-diphosphate (R00190, EC 2.4.2.7). Catalysed by adenine phosphoribosyltransferase: apt.
- Xanthosine 5'-phosphate => Xanthosine. Xanthosine 5'-phosphate + H2O <=> Xanthosine + Orthophosphate (R02719, EC 3.1.3.5). Catalysed by 5'/3'-nucleotidase: surE.
- ATP => AMP. ATP + H2O <=> AMP + Diphosphate (R00087, EC 3.6.1.9). Catalysed by nucleoside triphosphate diphosphatase: mazG (ACM613_05330).
- dGTP => dGMP. dGTP + H2O <=> dGMP + Diphosphate (R01855, EC 3.6.1.-). Catalysed by XTP/dITP diphosphohydrolase: rdgB (ACM613_11740).
- dGMP <=> Deoxyguanosine. dGMP + H2O <=> Deoxyguanosine + Orthophosphate (R01968, EC 3.1.3.5, 3.1.3.89). Catalysed by 5'/3'-nucleotidase: surE; 5'-deoxynucleotidase: yfbR.
- dGMP <=> dGDP. ATP + dGMP <=> ADP + dGDP (R02090, EC 2.7.4.8). Catalysed by guanylate kinase: gmk.
- N6-Succino-2-amino-2'-deoxyadenylate => dZMP. N6-Succino-2-amino-2'-deoxyadenylate <=> dZMP + Fumarate (R12851, EC 4.3.2.2). Catalysed by adenylosuccinate lyase: purB.
- dZMP => dZDP. dZMP + ATP <=> dZDP + ADP (R12852, EC 2.7.4.8). Catalysed by guanylate kinase: gmk.
- dZDP => dZTP. dZDP + ATP <=> dZTP + ADP (R12853, EC 2.7.4.6). Catalysed by nucleoside-diphosphate kinase: ndk.
- GTP => GMP. GTP + H2O <=> GMP + Diphosphate (R00426, EC 3.6.1.9). Catalysed by nucleoside triphosphate diphosphatase: mazG.
- GTP => Guanosine 3'-diphosphate 5'-triphosphate. ATP + GTP <=> AMP + Guanosine 3'-diphosphate 5'-triphosphate (R00429, EC 2.7.6.5). Catalysed by GTP pyrophosphokinase: relA (ACM613_05325); GTP diphosphokinase / guanosine-3',5'-bis(diphosphate) 3'-diphosphatase: spoT (ACM613_03645).
- Guanosine 3',5'-bis(diphosphate) <=> GDP. Guanosine 3',5'-bis(diphosphate) + H2O <=> GDP + Diphosphate (R00336, EC 3.1.7.2). Catalysed by GTP diphosphokinase / guanosine-3',5'-bis(diphosphate) 3'-diphosphatase: spoT.
- IDP <=> ITP. ATP + IDP <=> ADP + ITP (R00722, EC 2.7.4.6). Catalysed by nucleoside-diphosphate kinase: ndk.
- ITP => IMP. ITP + H2O <=> IMP + Diphosphate (R00720, EC 3.6.1.66). Catalysed by XTP/dITP diphosphohydrolase: rdgB; nucleoside triphosphate diphosphatase: mazG.
- ADP-ribose => D-Ribose 5-phosphate. ADP-ribose + H2O <=> AMP + D-Ribose 5-phosphate (R01054, EC 3.6.1.13, 3.6.1.-). Catalysed by ADP-ribose diphosphatase: nudF (ACM613_04815); ADP compounds hydrolase: nudE (ACM613_02410).
- alpha-D-Ribose 1-phosphate <=> D-Ribose 5-phosphate (R01057, EC 5.4.2.2). Catalysed by phosphoglucomutase: pgm (ACM613_09455).
- XTP => Xanthosine 5'-phosphate. XTP + H2O <=> Xanthosine 5'-phosphate + Diphosphate (R02720, EC 3.6.1.66). Catalysed by XTP/dITP diphosphohydrolase: rdgB.
- dIDP <=> dITP. ATP + dIDP <=> ADP + dITP (R03530, EC 2.7.4.6). Catalysed by nucleoside-diphosphate kinase: ndk.
- dITP => 2'-Deoxyinosine 5'-phosphate. dITP + H2O <=> 2'-Deoxyinosine 5'-phosphate + Diphosphate (R03531, EC 3.6.1.66). Catalysed by XTP/dITP diphosphohydrolase: rdgB.
- 3'-AMP => Adenosine. 3'-AMP + H2O <=> Adenosine + Orthophosphate (R01562, EC 3.1.3.6). Catalysed by 5'/3'-nucleotidase: surE.
- Guanosine 3'-phosphate => Guanosine. Guanosine 3'-phosphate + H2O <=> Guanosine + Orthophosphate (R02148, EC 3.1.3.6). Catalysed by 5'/3'-nucleotidase: surE.
- Sulfate => Adenylyl sulfate. ATP + Sulfate <=> Diphosphate + Adenylyl sulfate (R00529, EC 2.7.7.4). Catalysed by sulfate adenylyltransferase subunit 1: cysN (ACM613_07230); sulfate adenylyltransferase subunit 2: cysD (ACM613_07245).
- Adenylyl sulfate => 3'-Phosphoadenylyl sulfate. ATP + Adenylyl sulfate <=> ADP + 3'-Phosphoadenylyl sulfate (R00509, EC 2.7.1.25). Catalysed by adenylylsulfate kinase: cysC (ACM613_07240).

[Modules complete in this genome]
- De novo purine biosynthesis, PRPP + glutamine => IMP (M00048)
- Adenine ribonucleotide biosynthesis, IMP => ADP,ATP (M00049)
- Guanine ribonucleotide biosynthesis, IMP => GDP,GTP (M00050)
- Deoxyribonucleotide biosynthesis, ADP/GDP/CDP/UDP => dATP/dGTP/dCTP/dUTP (M00053)
